Methionine Metabolism in Asaccharospora irregularis DSM 2635
Subsystem of EMBL GEMs Asaccharospora irregularis DSM 2635, a genome-scale metabolic model of Asaccharospora irregularis DSM 2635. It holds 9 reactions and 7 genes.
The model file names no subsystems; reactions are grouped by the subsystem or pathway that their identifiers have in BiGG, VMH, KEGG or MetaCyc, so a group may be only a fragment of its pathway.

1. Homoserine O trans acetylase (HSERTA), EC 2.3.1.31
   Acetyl-CoA + L-Homoserine <-> CoA + O Acetyl L homoserine  (cytosol)
   Genes: WP_073127326.1

2. Metb1 (METB1), EC 2.5.1.48
   L-Cysteine + O Acetyl L homoserine -> Acetate + L-Cystathionine + H+  (cytosol)

3. Cystathionine b-lyase (CYSTL), EC 4.4.1.8
   L-Cystathionine + H2O -> L-Homocysteine + Ammonium + Pyruvate  (cytosol)
   Genes: WP_073124878.1

4. Cystathionine beta synthase (CYSTS), EC 4.2.1.22
   L-Homocysteine + L-Serine -> L-Cystathionine + H2O  (cytosol)

5. METS (METS_1), EC 2.1.1.13
   5-Methyltetrahydrofolate + L-Homocysteine -> L-Methionine + 5,6,7,8-Tetrahydrofolate  (cytosol)

6. Methionine adenosyltransferase (METAT), EC 2.5.1.6
   ATP + H2O + L-Methionine -> S-Adenosyl-L-methionine + Phosphate + Diphosphate  (cytosol)
   Genes: WP_073125681.1 or WP_073126155.1 or WP_073126661.1

7. Cytosine 5 methyltransferase (CYTOM), EC 2.1.1.37
   S-Adenosyl-L-methionine + Cytosine <-> S-Adenosyl-L-homocysteine + H+ + 5-Methylcytosine  (cytosol)

8. S-adenosylhomocysteine nucleosidase (AHCYSNS), EC 3.2.2.9
   S-Adenosyl-L-homocysteine + H2O -> Adenine + S-Ribosyl-L-homocysteine  (cytosol)
   Genes: WP_073126627.1

9. Methionine g lyase (METGL), EC 4.4.1.11
   H2O + L-Methionine -> 2-Oxobutanoate + Ammonium + Methanethiol  (cytosol)
   Genes: WP_073124174.1

Genes: WP_073126627.1, WP_073124878.1, WP_073127326.1, WP_073125681.1, WP_073126155.1, WP_073126661.1, WP_073124174.1